# Novobiocin biosynthesis - Flagellimonas alginilytica
KEGG pathway faj00401
Organism: Flagellimonas alginilytica (Prokaryotes > Bacteria > Bacteroidota > Flagellimonas)
Genes are placed on KEGG's reference pathway by orthology. The organism may not use every step.
Only part of this genome's gene assignments is listed here.
Class: Metabolism > Biosynthesis of other secondary metabolites

[Reactions]
L-Tyrosine <=> 3-(4-Hydroxyphenyl)pyruvate. L-Tyrosine + 2-Oxoglutarate <=> 3-(4-Hydroxyphenyl)pyruvate + L-Glutamate (R00734, EC 2.6.1.1). Catalysed by aspartate aminotransferase: ABTP35_11115.
